Organism: Exiguobacterium sibiricum 255-15, genome GCF_000019905.1 (Bacilli); 7 of 27 orthologous groups of one pathway present.

- GspE, Type II secretion system/type IV pilus assembly ATPase GspE/PulE/PilB (COG2804): EXIG_RS04735 (WP_012369784.1, 280 aa), EXIG_RS10845 (WP_012370993.1, 554 aa)
- GspF, Type II secretion system/type IV pilus membrane platform protein GspF/PulF/PilC (COG1459): EXIG_RS04740 (WP_012369785.1, 312 aa), EXIG_RS10835 (WP_026827808.1, 405 aa)
- GspL, Type II secretion system/type IV pilus alignment protein GspL/PulL/PilM (COG4972): EXIG_RS10820 (WP_012370988.1, 583 aa)
- GspO, Type II secretion system/type IV prepilin peptidase GspO/PulO/PilD (COG1989): EXIG_RS10825 (WP_012370989.1, 252 aa)
- GspO, Type II secretion system/type IV prepilin peptidase GspO/PulO/PilD (COG2165): EXIG_RS04750 (WP_012369787.1, 155 aa), EXIG_RS10830 (WP_012370990.1, 172 aa)
- PilT, Type IV pilus retraction ATPase PilT/PilU (COG2805): EXIG_RS10840 (WP_012370992.1, 347 aa)
- PilW, Type IV pilus minor pilin/pseudopilin PilW (COG4966): EXIG_RS10865 (WP_012370997.1, 204 aa)
Not found in this genome: EpsS (COG6003), FimT (COG4970), GspC (COG3031), GspD (COG1450), GspM (COG3166), GspN (COG6001), GspS (COG6002), ComE (COG4796), PulJ (COG4795), PilO (COG3167), FimV (COG3170), PilA (COG4969), PilE (COG4968), PilF (COG3063), PilJ (COG6004), PilV (COG4967), PilX (COG4726), PilY1 (COG3419), PilX2 (COG6006), PilY2 (COG6005)

Pathway or system: Type II secretion/Type IV pili.
